Organism: Spirodela polyrhiza
Source: MapMan bin assignment (PLAZA 5.0)

Genes assigned to this bin (1):
- Spipo4G0086400

MapMan bin: Vesicle trafficking > post-Golgi trafficking > vesicle tethering > HOPS/CORVET tethering complexes > HOPS-specific component VPS39
Identifier: 22.3.4.9.5
Parent bin: Vesicle trafficking > post-Golgi trafficking > vesicle tethering > HOPS/CORVET tethering complexes
